Photosystem I in Altererythrobacter epoxidivorans CGMCC 1.7731

Genome GCF_001281485.1 (Alphaproteobacteria); 1 of 17 orthologous groups present.

- Ycf37, Photosystem I assembly protein Ycf37, contains TPR repeats (COG5714): AMC99_RS06530 (WP_232301524.1, 162 aa)
Not found in this genome: PsaA (COG5701), PsaB (COG5702), PsaC (COG5703), PsaD (COG5704), PsaE (COG5705), PsaF (COG5706), PsaI (COG5707), PsaJ (COG5708), PsaK (COG5709), PsaL (COG5710), PsaM (COG5711), Ycf4 (COG5712), Ycf3 (COG5713), Ycf33 (COG5715), LHCA5 (COG5743), PsaX (COG5745)
